Organism: Brassica napus
Source: MapMan bin assignment (PLAZA 5.0)

Genes assigned to this bin (3):
- A10p17740
- C02p11590
- C09p53200

MapMan bin: Protein modification > phosphorylation > CAMK protein kinase superfamily > protein kinase (GRIK)
Identifier: 18.4.5.9
Parent bin: Protein modification > phosphorylation > CAMK protein kinase superfamily
